Threonine biosynthesis in Phocaeicola salanitronis DSM 18170

Genome GCF_000190575.1 (Bacteroidota); 2 of 3 orthologous groups present.

- SrkA, Homoserine kinase (COG2334; EC 2.7.1.39): BACSA_RS13030 (WP_013618501.1, 370 aa)
  L-homoserine + ATP = O-phospho-L-homoserine + ADP + H(+)
- ThrC, Threonine synthase (COG0498; EC 4.2.3.1): BACSA_RS06885 (WP_013617382.1, 433 aa)
  O-phospho-L-homoserine + H2O = L-threonine + phosphate
Not found in this genome: ThrB (COG0083)
